Riboflavin/FAD biosynthesis in Alkalibacter rhizosphaerae ES005

Genome GCF_017352215.1 (Clostridia); 9 of 12 orthologous groups present.

- ribA, GTP cyclohydrolase II (COG0807; EC 3.5.4.25): J0B03_RS07750 (WP_207299063.1, 396 aa)
  GTP + 4 H2O = 2,5-diamino-6-hydroxy-4-(5-phosphoribosylamino)-pyrimidine + formate + 2 phosphate + 3 H(+)
- ArfB, 2-amino-5-formylamino-6-ribosylaminopyrimidin-4-one 5'-monophosphate deformylase (COG1402; EC 3.5.1.102): J0B03_RS07595 (WP_207299037.1, 269 aa)
  2-amino-5-formylamino-6-(5-phospho-D-ribosylamino)pyrimidin-4(3H)-one + H2O = 2,5-diamino-6-(1-D-ribosylamino)pyrimidin-4(3H)-one 5'-phosphate + formate + H(+)
- RibD1, Diaminohydroxyphosphoribosylaminopyrimidine deaminase (COG0117; EC 3.5.4.26): J0B03_RS07760 (WP_207299065.1, 371 aa)
  2,5-diamino-6-hydroxy-4-(5-phosphoribosylamino)-pyrimidine + H2O + H(+) = 5-amino-6-(5-phospho-D-ribosylamino)uracil + NH4(+)
- RibD2, 5-amino-6-(5-phosphoribosylamino)uracil reductase (COG1985; EC 1.1.1.193): J0B03_RS07760 (WP_207299065.1, 371 aa)
  5-amino-6-(5-phospho-D-ribitylamino)uracil + NADP(+) = 5-amino-6-(5-phospho-D-ribosylamino)uracil + NADPH + H(+)
- RibB, 3,4-dihydroxy-2-butanone 4-phosphate synthase (COG0108; EC 4.1.99.12): J0B03_RS07750 (WP_207299063.1, 396 aa)
  D-ribulose 5-phosphate = (2S)-2-hydroxy-3-oxobutyl phosphate + formate + H(+)
- RibE, 6,7-dimethyl-8-ribityllumazine synthase (COG0054; EC 2.5.1.78): J0B03_RS07745 (WP_207299062.1, 153 aa)
  (2S)-2-hydroxy-3-oxobutyl phosphate + 5-amino-6-(D-ribitylamino)uracil = 6,7-dimethyl-8-(1-D-ribityl)lumazine + phosphate + 2 H2O + H(+)
- RibC, Riboflavin synthase (COG0307; EC 2.5.1.9): J0B03_RS07755 (WP_207299064.1, 212 aa)
  2 6,7-dimethyl-8-(1-D-ribityl)lumazine + H(+) = 5-amino-6-(D-ribitylamino)uracil + riboflavin
- RibF1, FAD synthase (COG0196; EC 2.7.7.2): J0B03_RS00925 (WP_207300025.1, 312 aa)
  FMN + ATP + H(+) = FAD + diphosphate
- RibL, FAD synthase (COG0615; EC 2.7.7.2): J0B03_RS04190 (WP_207300607.1, 449 aa), J0B03_RS05965 (WP_207300933.1, 145 aa)
  FMN + ATP + H(+) = FAD + diphosphate
Not found in this genome: gch3 (COG2429), RibCA (COG1731), RifK (COG1339)
